Vitamin B6 metabolism in Burkholderia sp. (strain CCGE1002)
Subsystem of Path2Models BMID000000141781, a genome-scale metabolic model of Burkholderia sp. (strain CCGE1002). It holds 24 reactions and 16 genes.
The model assigns no subsystems; reactions are grouped by the KEGG pathway of their KEGG reaction, so a group may be only a fragment of its pathway. Arrows are two-way because the pipeline did not curate directions.

1. Pyridoxamine-5'-phosphate:oxygen oxidoreductase (deaminating) (MNXR4532_i), EC 1.4.3.5
   H2O + pyridoxamine 5'-phosphate(1-) + dioxygen <-> NH4(+) + pyridoxal 5'-phosphate + hydrogen peroxide  (intracellular)
   Genes: BC1002_2478 or MetaCyc_GJ7J_2529_MONOMER

2. Pyridoxamine:oxygen oxidoreductase (deaminating) (MNXR14875_i), EC 1.4.3.5
   H2O + dioxygen + pyridoxaminium(1+) <-> NH4(+) + hydrogen peroxide + pyridoxal  (intracellular)
   Genes: BC1002_2478

3. 2-(Acetamidomethylene)succinate amidohydrolase (deaminating, decarboxylating) (MNXR6534_i), EC 3.5.1.29
   H(+) + 2-(acetamidomethylidene)succinate(2-) + 2 H2O <-> CO(2) + NH4(+) + 4-oxobutanoate + acetate  (intracellular)

4. R07406 (MNXR60406_i), EC 1.1.1.262
   2 H(+) + (2S)-2-amino-3-oxo-4-(phosphonatooxy)butanoate <-> 3-ammonio-2-oxopropyl phosphate(1-) + CO(2)  (intracellular)

5. pyridoxine 5'-phosphate synthase (MNXR8716_i), EC 2.6.99.2
   H(+) + 2 H2O + pyridoxine 5'-phosphate(2-) + phosphate <-> 3-ammonio-2-oxopropyl phosphate(1-) + 1-deoxy-D-xylulose 5-phosphate(2-)  (intracellular)
   Genes: BC1002_2127 or MetaCyc_GJ7J_2168_MONOMER

6. 3-Hydroxy-2-methylpyridine-4,5-dicarboxylate 4-carboxy-lyase (MNXR7050_i), EC 4.1.1.51
   H(+) + 5-hydroxy-6-methylpyridine-3,4-dicarboxylate <-> CO(2) + 5-hydroxy-6-methylpyridine-3-carboxylate  (intracellular)

7. 3-hydroxy-2-methylpyridine-5-carboxylate,NADPH:oxygen oxidoreductase (decyclizing) (MNXR7515_i), EC 1.14.12.4
   5-hydroxy-6-methylpyridine-3-carboxylate + dioxygen + NADPH <-> 2-(acetamidomethylidene)succinate(2-) + NADP(+)  (intracellular)

8. Pyridoxine:NADP+ 4-oxidoreductase (MNXR6914_i), EC 1.1.1.65
   H(+) + pyridoxal + NADPH <-> pyridoxine + NADP(+)  (intracellular)
   Genes: BC1002_2478

9. ATP:pyridoxine 5'-phosphotransferase (MNXR4539_i), EC 2.7.1.-, 2.7.1.35
   H(+) + pyridoxine 5'-phosphate(2-) + ADP <-> ATP + pyridoxine  (intracellular)
   Genes: BC1002_1103

10. Pyridoxine:oxygen oxidoreductase (deaminating) (MNXR4540_i), EC 1.1.3.12, 1.4.3.5
   dioxygen + pyridoxine <-> hydrogen peroxide + pyridoxal  (intracellular)
   Genes: BC1002_2478 or MetaCyc_GJ7J_3193_MONOMER

11. ATP:pyridoxal 5'-phosphotransferase (MNXR4538_i), EC 2.7.1.35
   H(+) + pyridoxal 5'-phosphate + ADP <-> ATP + pyridoxal  (intracellular)
   Genes: BC1002_1103 or MetaCyc_GJ7J_1119_MONOMER

12. pyridoxal-5'-phosphate phosphohydrolase (MNXR4543_i), EC 3.1.3.74
   pyridoxal + phosphate <-> pyridoxal 5'-phosphate + H2O  (intracellular)
   Genes: BC1002_1103

13. Pyridoxine 5-phosphate:oxygen oxidoreductase (MNXR4138_i), EC 1.4.3.5
   dioxygen + pyridoxine 5'-phosphate(2-) <-> pyridoxal 5'-phosphate + hydrogen peroxide  (intracellular)
   Genes: BC1002_2478 or MetaCyc_GJ7J_2529_MONOMER

14. Pyridoxamine:pyruvate aminotransferase (MNXR8229_i), EC 2.6.1.30
   pyruvate + pyridoxaminium(1+) <-> pyridoxal + L-alanine zwitterion  (intracellular)

15. Pyridoxal:NAD+ 4-oxidoreductase (MNXR6819_i), EC 1.1.1.107
   H(+) + NADH(2-) + 4-pyridoxolactone <-> pyridoxal + NAD(+)  (intracellular)
   Genes: MetaCyc_GJ7J_2182_MONOMER or MetaCyc_GJ7J_2311_MONOMER or MetaCyc_GJ7J_5246_MONOMER

16. NAD-dependent threonine 4-phosphate dehydrogenase (MNXR56517_i), EC 1.1.1.262
   2 H(+) + NADH(2-) + (2S)-2-amino-3-oxo-4-(phosphonatooxy)butanoate <-> 4-(phosphonooxy)-L-threonine + NAD(+)  (intracellular)
   Genes: BC1002_0394 or MetaCyc_GJ7J_399_MONOMER

17. 4-phospho-D-erythronate:NAD+ 2-oxidoreductase (MNXR4160_i), EC 1.1.1.290
   H(+) + NADH(2-) + (R)-3-hydroxy-2-oxo-4-(phosphonatoooxy)butanoate <-> 4-O-phosphonato-D-erythronate(3-) + NAD(+)  (intracellular)

18. D-erythrose 4-phosphate:NAD+ oxidoreductase (MNXR1822_i), EC 1.2.1.72
   H2O + D-erythrose 4-phosphate(2-) + NAD(+) <-> 2 H(+) + NADH(2-) + 4-O-phosphonato-D-erythronate(3-)  (intracellular)
   Genes: MetaCyc_GJ7J_2705_MONOMER

19. O-Phospho-4-hydroxy-L-threonine phospho-lyase (adding water) (MNXR239_i), EC 4.2.3.1
   H2O + 4-(phosphonooxy)-L-threonine <-> 4-hydroxy-L-threonine + phosphate  (intracellular)
   Genes: BC1002_1379

20. O-Phospho-4-hydroxy-L-threonine:2-oxoglutarate aminotransferase (MNXR32039_i), EC 2.6.1.52
   2-oxoglutarate + 4-(phosphonooxy)-L-threonine <-> (R)-3-hydroxy-2-oxo-4-(phosphonatoooxy)butanoate + L-glutamate  (intracellular)
   Genes: BC1002_2237 or MetaCyc_GJ7J_2280_MONOMER

21. pyridoxine-5'-phosphate phosphohydrolase (MNXR4141_i), EC 3.1.3.74
   H2O + pyridoxine 5'-phosphate(2-) <-> pyridoxine + phosphate  (intracellular)
   Genes: BC1002_1103

22. ATP:pyridoxal 5'-phosphotransferase (MNXR4534_i), EC 2.7.1.35
   H(+) + pyridoxamine 5'-phosphate(1-) + ADP <-> ATP + pyridoxaminium(1+)  (intracellular)
   Genes: BC1002_1103 or MetaCyc_GJ7J_1119_MONOMER

23. pyridoxamine-5'-phosphate phosphohydrolase (MNXR3064_i), EC 3.1.3.74
   H2O + pyridoxamine 5'-phosphate(1-) <-> pyridoxaminium(1+) + phosphate  (intracellular)
   Genes: BC1002_1103

24. 4-Pyridoxolactone lactonohydrolase (MNXR6263_i), EC 3.1.1.27
   H(+) + 4-pyridoxate <-> 4-pyridoxolactone + H2O  (intracellular)